# Corynebacterium amycolatum FDAARGOS_1108

Carbohydrate-active enzymes of this genome, by CAZy family (locus or protein name [GenBank protein]).
Taxonomy ID: 43765
Lineage: cellular organisms; Bacteria; Bacillati; Actinomycetota; Actinomycetes; Mycobacteriales; Corynebacteriaceae; Corynebacterium
Glycoside Hydrolases (GH) in 17 proteins; GlycosylTransferases (GT) in 24 proteins; Carbohydrate Esterases (CE) in 5 proteins; Carbohydrate-Binding Modules (CBM) in 2 proteins

GH5 (1): I6I65_00495 [QQU97908.1]
GH13 (5): I6I65_04510 (TreS) [QQU98608.1]; I6I65_00345 [QQU97882.1]; I6I65_03680 (TreZ) [QQU98460.1]; I6I65_00855 [QQU97974.1]; I6I65_03650 (TreY) [QQU98455.1]
GH25 (2): I6I65_10655 [QQU97774.1]; I6I65_07990 [QQU97309.1]
GH65 (1): I6I65_08805 [QQU97449.1]
GH76 (1): I6I65_06550 [QQU97064.1]
GH77 (1): I6I65_04480 (MalQ) [QQU98602.1]
GHnc (4): I6I65_04870 [QQU98674.1]; I6I65_07710 (fragment) [QQU97259.1]; I6I65_05145 [QQU98853.1]; I6I65_05515 [QQU96888.1]
GT2 (7): I6I65_08760 [QQU97440.1]; I6I65_08055 [QQU97322.1]; I6I65_10035 [QQU97667.1]; I6I65_07050 [QQU98889.1]; I6I65_08040 [QQU97319.1]; I6I65_02830 [QQU98315.1]; I6I65_08755 [QQU98917.1]
GT4 (7): I6I65_07875 [QQU97289.1]; I6I65_02070 [QQU98176.1]; I6I65_08865 (MshA) [QQU98919.1]; I6I65_06795 [QQU97108.1]; I6I65_09105 [QQU97502.1]; I6I65_03925 [QQU98505.1]; I6I65_00500 (GlgA) [QQU97909.1]
GT28 (1): I6I65_03800 (MurG) [QQU98838.1]
GT35 (1): I6I65_00920 [QQU97986.1]
GT39 (1): I6I65_05175 [QQU98728.1]
GT51 (2): I6I65_08565 [QQU98913.1]; I6I65_07380 [QQU97204.1]
GT53 (1): I6I65_08000 [QQU97311.1]
GT85 (1): I6I65_08005 [QQU97312.1]
GT87 (1): I6I65_07790 [QQU97273.1]
GT119 (2): I6I65_03805 (FtsW) [QQU98482.1]; I6I65_07645 [QQU97248.1]
CE1 (3): I6I65_07055 [QQU97152.1]; I6I65_07035 [QQU97150.1]; I6I65_07030 [QQU97149.1]
CE14 (2): I6I65_04815 (McA) [QQU98664.1]; I6I65_00420 (MshB) [QQU97895.1]
CBM48+GH13 (2): I6I65_00850 (GlgB) [QQU97973.1]; I6I65_03635 (GlgX) [QQU98452.1]